Organism: Gulosibacter molinativorax ON4, genome GCF_003010915.2 (Actinomycetota); 16 of 20 orthologous groups of one pathway present.

- PurF, Glutamine phosphoribosylpyrophosphate amidotransferase (COG0034; EC 2.4.2.14): GMOLON4_RS10810 (WP_026936946.1, 484 aa)
  5-phospho-beta-D-ribosylamine + L-glutamate + diphosphate = 5-phospho-alpha-D-ribose 1-diphosphate + L-glutamine + H2O
- PurD, Phosphoribosylamine-glycine ligase (COG0151; EC 6.3.4.13): GMOLON4_RS10890 (WP_026936932.1, 791 aa)
  5-phospho-beta-D-ribosylamine + glycine + ATP = N(1)-(5-phospho-beta-D-ribosyl)glycinamide + ADP + phosphate + H(+)
- PurN, Folate-dependent phosphoribosylglycinamide formyltransferase (COG0299; EC 2.1.2.2): GMOLON4_RS15505 (WP_026935877.1, 201 aa)
  N(1)-(5-phospho-beta-D-ribosyl)glycinamide + (6R)-10-formyltetrahydrofolate = N(2)-formyl-N(1)-(5-phospho-beta-D-ribosyl)glycinamide + (6S)-5,6,7,8-tetrahydrofolate + H(+)
- PurU, Formyltetrahydrofolate hydrolase (COG0788; EC 3.5.1.10): GMOLON4_RS15550 (WP_026935871.1, 293 aa)
  (6R)-10-formyltetrahydrofolate + H2O = (6S)-5,6,7,8-tetrahydrofolate + formate + H(+)
- PurL1, Phosphoribosylformylglycinamidine (FGAM) synthase, synthetase domain (COG0046; EC 6.3.5.3): GMOLON4_RS11005 (WP_026936917.1, 784 aa)
  N(2)-formyl-N(1)-(5-phospho-beta-D-ribosyl)glycinamide + L-glutamine + ATP + H2O = 2-formamido-N(1)-(5-O-phospho-beta-D-ribosyl)acetamidine + L-glutamate + ADP + phosphate + H(+)
- PurL2, Phosphoribosylformylglycinamidine (FGAM) synthase, glutamine amidotransferase domain (COG0047; EC 6.3.5.3): GMOLON4_RS10940 (WP_026936927.1, 231 aa)
  N(2)-formyl-N(1)-(5-phospho-beta-D-ribosyl)glycinamide + L-glutamine + ATP + H2O = 2-formamido-N(1)-(5-O-phospho-beta-D-ribosyl)acetamidine + L-glutamate + ADP + phosphate + H(+)
- PurM, Phosphoribosylaminoimidazole (AIR) synthetase (COG0150; EC 6.3.3.1): GMOLON4_RS10795 (WP_026936948.1, 369 aa)
  2-formamido-N(1)-(5-O-phospho-beta-D-ribosyl)acetamidine + ATP = 5-amino-1-(5-phospho-beta-D-ribosyl)imidazole + ADP + phosphate + H(+)
- PurK, Phosphoribosylaminoimidazole carboxylase (NCAIR synthetase) (COG0026; EC 6.3.4.18): GMOLON4_RS14515 (WP_084147593.1, 405 aa)
  5-amino-1-(5-phospho-beta-D-ribosyl)imidazole + hydrogencarbonate + ATP = 5-carboxyamino-1-(5-phospho-D-ribosyl)imidazole + ADP + phosphate + 2 H(+)
- PurE, Phosphoribosylcarboxyaminoimidazole (NCAIR) mutase (COG0041; EC 5.4.99.18): GMOLON4_RS14520 (WP_106486624.1, 157 aa)
  5-carboxyamino-1-(5-phospho-D-ribosyl)imidazole + H(+) = 5-amino-1-(5-phospho-D-ribosyl)imidazole-4-carboxylate
- PurC, Phosphoribosylaminoimidazole-succinocarboxamide (SAICAR) synthase (COG0152; EC 6.3.2.6): GMOLON4_RS10890 (WP_026936932.1, 791 aa)
  5-amino-1-(5-phospho-D-ribosyl)imidazole-4-carboxylate + L-aspartate + ATP = (2S)-2-[5-amino-1-(5-phospho-beta-D-ribosyl)imidazole-4-carboxamido]succinate + ADP + phosphate + 2 H(+)
- PurB, Adenylosuccinate lyase (COG0015; EC 4.3.2.2): GMOLON4_RS12200 (WP_026937055.1, 460 aa)
  (1) N(6)-(1,2-dicarboxyethyl)-AMP = fumarate + AMP. (2) (2S)-2-[5-amino-1-(5-phospho-beta-D-ribosyl)imidazole-4-carboxamido]succinate = 5-amino-1-(5-phospho-beta-D-ribosyl)imidazole-4-carboxamide + fumarate
- PurH, Phosphoribosylaminoimidazolecarboxamide formyltransferase (AICAR transformylase) (COG0138; EC 2.1.2.3): GMOLON4_RS15510 (WP_026935876.1, 543 aa)
  (6R)-10-formyltetrahydrofolate + 5-amino-1-(5-phospho-beta-D-ribosyl)imidazole-4-carboxamide = 5-formamido-1-(5-phospho-D-ribosyl)imidazole-4-carboxamide + (6S)-5,6,7,8-tetrahydrofolate
- PurA, Adenylosuccinate synthase (COG0104; EC 6.3.4.4): GMOLON4_RS11445 (WP_026936831.1, 429 aa)
  IMP + L-aspartate + GTP = N(6)-(1,2-dicarboxyethyl)-AMP + GDP + phosphate + 2 H(+)
- GuaB, IMP dehydrogenase/GMP reductase (COG0516; EC 1.1.1.205): GMOLON4_RS05800 (WP_026935567.1, 478 aa), GMOLON4_RS15395 (WP_026935896.1, 500 aa), GMOLON4_RS15420 (WP_026935892.1, 373 aa)
  IMP + NAD(+) + H2O = XMP + NADH + H(+)
- GuaA1, GMP synthase, glutamine amidotransferase domain (COG0518; EC 6.3.5.2): GMOLON4_RS02175 (WP_035733492.1, 241 aa), GMOLON4_RS15270 (WP_084147308.1, 255 aa), GMOLON4_RS15445 (WP_026935888.1, 532 aa)
  XMP + L-glutamine + ATP + H2O = GMP + L-glutamate + AMP + diphosphate + 2 H(+)
- GuaA2, GMP synthase, PP-ATPase domain/subunit (COG0519; EC 6.3.5.2): GMOLON4_RS15445 (WP_026935888.1, 532 aa)
  XMP + L-glutamine + ATP + H2O = GMP + L-glutamate + AMP + diphosphate + 2 H(+)
Not found in this genome: PurT (COG0027), PurS (COG1828), PurP (COG1759), PurO (COG3363)

Pathway or system: Purine biosynthesis.
